Organism: Davidia involucrata
Source: MapMan bin assignment (PLAZA 5.0)

Genes assigned to this bin (1):
- Dinv26905

MapMan bin: Protein homeostasis > ubiquitin-proteasome system > ubiquitin-fold protein conjugation > Cullin-based ubiquitylation complexes > CUL3-BTB E3 ubiquitin ligase complexes > BTB/POZ substrate adaptor activities > substrate adaptor (NCL/NCH)
Identifier: 19.2.2.8.2.2.9
Parent bin: Protein homeostasis > ubiquitin-proteasome system > ubiquitin-fold protein conjugation > Cullin-based ubiquitylation complexes > CUL3-BTB E3 ubiquitin ligase complexes > BTB/POZ substrate adaptor activities
